L-threonine biosynthesis in Flavobacterium tibetense

Class: Amino-acid biosynthesis. Proteins placed by automatic annotation (unreviewed entries).

Sub-pathway: L-threonine from L-aspartate
Step 1 of 5: aspartate kinase (EC 2.7.2.4). Genes: DPN68_11860 (A0A365NZD0)
  L-aspartate + ATP = 4-phospho-L-aspartate + ADP [RHEA:23776]
Step 1 of 5: aspartate kinase (EC 2.7.2.4); homoserine dehydrogenase (EC 1.1.1.3). Genes: DPN68_07150 (A0A365P1X3)
  L-aspartate + ATP = 4-phospho-L-aspartate + ADP [RHEA:23776]
  L-homoserine + NAD(+) = L-aspartate 4-semialdehyde + NADH + H(+) [RHEA:15757]
  L-homoserine + NADP(+) = L-aspartate 4-semialdehyde + NADPH + H(+) [RHEA:15761]
Step 2 of 5: aspartate-semialdehyde dehydrogenase (EC 1.2.1.11). Genes: asd (DPN68_12250, A0A365NZA3)
  L-aspartate 4-semialdehyde + phosphate + NADP(+) = 4-phospho-L-aspartate + NADPH + H(+) [RHEA:24284]
